Gluconeogenesis in Saccharopolyspora hordei

Class: Carbohydrate biosynthesis. Proteins placed by automatic annotation (unreviewed entries).

Member: phosphoenolpyruvate carboxykinase (GTP) (EC 4.1.1.32). Genes: pckG (HNR68_000765, A0A853ADC9), pckG (HNR68_002904, A0A853AI19)
  oxaloacetate + GTP = phosphoenolpyruvate + GDP + CO2 [RHEA:10388]
Member: fructose-bisphosphatase (EC 3.1.3.11). Genes: HNR68_005223 (A0A853AV77)
  beta-D-fructose 1,6-bisphosphate + H2O = beta-D-fructose 6-phosphate + phosphate [RHEA:11064]
Member: triose-phosphate isomerase (EC 5.3.1.1). Genes: tpiA (HNR68_002386, A0A853AIZ2)
  D-glyceraldehyde 3-phosphate = dihydroxyacetone phosphate [RHEA:18585]
Member: pyruvate carboxylase (EC 6.4.1.1). Genes: HNR68_001754 (A0A853AF06)
  hydrogencarbonate + pyruvate + ATP = oxaloacetate + ADP + phosphate + H(+) [RHEA:20844]
